Protein glycosylation in Paraburkholderia caffeinitolerans

Class: Protein modification. Proteins placed by automatic annotation (unreviewed entries).

Other members. Genes: LMG28688_04286 (A0A6J5GEW1)
